Gut microbiome atlas model msp_0583: Sphingolipid metabolism
Organism: unclassified Fournierella (metagenomic species pangenome msp_0583)
7 reactions.
The model file names no subsystems; reactions are grouped by the subsystem or pathway that their identifiers have in BiGG, VMH, KEGG or MetaCyc, so a group may be only a fragment of its pathway.

- ATP + Sphingoid -> ADP + Sphingosine 1-phosphate in the cytosol. rxn01411 (EC 2.7.1.91), no gene assigned.
- ATP + Sphinganine -> ADP + Sphinganine 1-phosphate in the cytosol. ATP:sphinganine 1-phosphotransferase (EC 2.7.1.91), no gene assigned.
- H2O + LacCer -> beta D-Galactose + Glucocerebroside in the cytosol. beta-D-Galactosyl-1,4-beta-D-glucosylceramide galactohydrolase (EC 3.2.1.23), no gene assigned.
- H2O + GM4 -> Neu5Ac + Cerebroside in the cytosol. Acylneuraminyl hydrolase (EC 3.2.1.18), no gene assigned.
- H2O + Sulfatide -> Sulfate + H+ + Cerebroside in the cytosol. Sulfatide sulfohydrolase (EC 3.1.6.1, 3.1.6.8), no gene assigned.
- H2O + LacCer -> Galactose + Glucocerebroside in the cytosol. beta-D-Galactosyl-1,4-beta-D-glucosylceramide galactohydrolase (EC 3.2.1.23), no gene assigned.
- H2O + Digalactosylceramide -> Galactose + Cerebroside in the cytosol. Digalactosylceramide galactohydrolase (EC 3.2.1.22), no gene assigned.